Organism: Prochlorococcus marinus MIT 9313, genome GCF_000011485.1 (Cyanobacteriota); 38 of 67 orthologous groups of one pathway present.

- DusA, tRNA-dihydrouridine synthase (COG0042; EC 1.3.1.91): AKG35_RS00075 (WP_041384817.1, 334 aa), AKG35_RS01050 (WP_011129579.1, 336 aa)
- MiaA, tRNA A37 N6-isopentenylltransferase MiaA (COG0324; EC 2.5.1.75): AKG35_RS00600 (WP_011129499.1, 299 aa)
- MiaB, tRNA A37 methylthiotransferase MiaB (COG0621; EC 2.8.4.3): AKG35_RS00875 (WP_011129554.1, 472 aa), AKG35_RS01725 (WP_011129702.1, 480 aa)
- MiaE, tRNA isopentenyl-2-thiomethyl-A37 hydroxylase MiaE (COG4445): AKG35_RS01030 (WP_011129575.1, 204 aa)
- TsaB, tRNA A37 threonylcarbamoyladenosine modification protein TsaB (COG1214): AKG35_RS10650 (WP_011131364.1, 225 aa)
- TsaC, tRNA A37 threonylcarbamoyladenosine synthetase subunit TsaC/SUA5/YrdC (COG0009; EC 2.7.7.87): AKG35_RS08875 (WP_011131026.1, 196 aa)
- TsaD, tRNA A37 threonylcarbamoyltransferase TsaD (COG0533; EC 2.3.1.234): AKG35_RS07010 (WP_011130683.1, 356 aa)
- TsaE, tRNA A37 threonylcarbamoyladenosine biosynthesis protein TsaE (COG0802): AKG35_RS00685 (WP_236069606.1, 181 aa)
- TrmB, tRNA G46 N7-methylase TrmB (COG0220; EC 2.1.1.33): AKG35_RS09750 (WP_011131187.1, 236 aa)
- TrmD, tRNA G37 N-methylase TrmD (COG0336; EC 2.1.1.228): AKG35_RS12555 (WP_011129735.1, 410 aa)
- MnmA, tRNA U34 2-thiouridine synthase MnmA/TrmU, contains the PP-loop ATPase domain (COG0482; EC 2.8.1.13): AKG35_RS01835 (WP_011129723.1, 409 aa)
- MnmC, tRNA U34 5-methylaminomethyl-2-thiouridine-forming methyltransferase MnmC (COG4121; EC 2.1.1.61): AKG35_RS02130 (WP_041384287.1, 315 aa)
- MnmE, tRNA U34 5-carboxymethylaminomethyl modifying GTPase MnmE/TrmE (COG0486): AKG35_RS11040 (WP_011131438.1, 470 aa)
- MnmG, tRNA U34 5-carboxymethylaminomethyl modifying enzyme MnmG/GidA (COG0445): AKG35_RS11600 (WP_011131541.1, 653 aa)
- PcnB, tRNA nucleotidyltransferase/poly(A) polymerase (COG0617; EC 2.7.7.72): AKG35_RS10190 (WP_011131276.1, 419 aa), AKG35_RS10660 (WP_011131366.1, 412 aa)
- QueA, S-adenosylmethionine:tRNA-ribosyltransferase-isomerase (queuine synthetase) (COG0809; EC 2.4.99.17): AKG35_RS01185 (WP_011129602.1, 371 aa)
- QueC, 7-cyano-7-deazaguanine synthase (queuosine biosynthesis) (COG0603; EC 6.3.4.20): AKG35_RS11850 (WP_041385301.1, 226 aa)
- QueD, 6-pyruvoyl-tetrahydropterin synthase (COG0720; EC 4.1.2.50): AKG35_RS00825 (WP_011129542.1, 306 aa), AKG35_RS02385 (WP_063419415.1, 161 aa)
- QueE, 7-carboxy-7-deazaguanine synthase NrdG/QueE (COG0602; EC:4.3.99.3): AKG35_RS11840 (WP_011131584.1, 226 aa)
- QueFC, NADPH-dependent 7-cyano-7-deazaguanine reductase QueF, C-terminal domain (COG0780; EC 1.7.1.13): AKG35_RS07880 (WP_011130846.1, 135 aa)
- QueG, Epoxyqueuosine reductase QueG (queuosine biosynthesis) (COG1600; EC 1.17.99.6): AKG35_RS00035 (WP_011129386.1, 324 aa)
- SelU, tRNA 2-selenouridine synthase SelU, contains rhodanese domain (COG2603; EC 2.5.1.-): AKG35_RS03175 (WP_011129984.1, 366 aa)
- SpoU, tRNA G18 (ribose-2'-O)-methylase SpoU (COG0566; EC 2.1.1.34): AKG35_RS01425 (WP_041384261.1, 229 aa), AKG35_RS01785 (WP_011129713.1, 275 aa), AKG35_RS03405 (WP_011130029.1, 535 aa)
- TadA, tRNA(Arg) A34 adenosine deaminase TadA (COG0590; EC 3.5.4.33): AKG35_RS03140 (WP_011129978.1, 163 aa)
- RluF, tRNA(Tyr)-35 pseudouridylate synthase RluF (COG1187): AKG35_RS05745 (WP_011130441.1, 244 aa), AKG35_RS06270 (WP_157859847.1, 203 aa)
- Tgt, Queuine/archaeosine tRNA-ribosyltransferase (COG0343; EC 2.4.2.29): AKG35_RS09970 (WP_011131229.1, 372 aa)
- TilS, tRNA(Ile)-lysidine synthase TilS/MesJ or tRNA-C32 2-thiocytidine synthase TtcA (COG0037; EC 6.3.4.19;EC 2.8.1.-): AKG35_RS00360 (WP_011129447.1, 343 aa), AKG35_RS00510 (WP_011129477.1, 415 aa)
- Trm4, tRNA-C34 or C48 C5-methylase Trm4/Trm9 (COG0144; EC:2.1.1.229;EC 2.1.1.-): AKG35_RS01435 (WP_011129649.1, 451 aa)
- TrmA, tRNA/tmRNA/rRNA uracil-C5-methylase, TrmA/RlmC/RlmD family (COG2265; EC 2.1.1.35;EC 2.1.1.189;EC 2.1.1.190): AKG35_RS03845 (WP_011130115.1, 465 aa)
- TrmJ, tRNA-C32,U32 (ribose-2'-O)-methylase TrmJ or a related methyltransferase (COG0565; EC 2.1.1.200): AKG35_RS06070 (WP_011130504.1, 249 aa)
- CmoM, tRNA-U34 5-carboxymethoxyuridine methylase CmoM (COG2227; EC:2.1.1.-): AKG35_RS01480 (WP_011129659.1, 774 aa), AKG35_RS02205 (WP_011129793.1, 239 aa), AKG35_RS07860 (WP_011130842.1, 407 aa), AKG35_RS09555 (WP_052646190.1, 311 aa), AKG35_RS10860 (WP_011131405.1, 237 aa)
- TapT, tRNA-U47 aminocarboxypropyltransferase TapT (COG1187; EC:2.5.1.25): AKG35_RS05745 (WP_011130441.1, 244 aa), AKG35_RS06270 (WP_157859847.1, 203 aa)
- TrmL, tRNA(Leu) C34 or U34 (ribose-2'-O)-methylase TrmL, contains SPOUT domain (COG0219; EC 2.1.1.207): AKG35_RS03905 (WP_011130128.1, 166 aa)
- TrmR, tRNA 5-hydroxyU34 O-methylase TrmR/YrrM (COG4122; EC 2.1.1.-): AKG35_RS00545 (WP_011129486.1, 290 aa)
- Trm1, tRNA-G26 N,N-dimethylase Trm1 (COG1867; EC 2.1.1.216): AKG35_RS06295 (WP_011130545.1, 424 aa)
- Trm14, tRNA-G6 N2-methylase Trm14 (COG0116; EC 2.1.1.256): AKG35_RS08415 (WP_011130945.1, 374 aa)
- TruA, tRNA-U38,U39,U40 pseudouridine synthase TruA (COG0101; EC 5.4.99.12): AKG35_RS09400 (WP_011131124.1, 295 aa)
- TruB, tRNA-U55 pseudouridine synthase TruB (COG0130; EC 5.4.99.25): AKG35_RS07590 (WP_011130790.1, 320 aa)
Not found in this genome: TcdA (COG1179), Bud32 (COG3642), Pcc1 (COG2892), Trm11 (COG1041), CCA1 (COG1746), Cgi121 (COG1617), Gcd14 (COG2519), Pus10 (COG1258), SEN2 (COG1676), Tan1 (COG1818), Thg1 (COG4021), TiaS (COG1571), TmcA (COG1444), TmcAL (COG1323), Trl1 (COG5324), Trm5 (COG2520), Trm7 (COG0293), TrmFO (COG1206), Dcm (COG0270), CmoB (COG0500), TrmK (COG2384), TrmN6 (COG4123), TrmO (COG1720), TrmY (COG1901), Trm10 (COG2419), TruD (COG0585), Tyw1 (COG0731), Tyw3 (COG1590),  (COG2117)

Pathway or system: tRNA modification.
